Organism: Sequoiadendron giganteum
Source: MapMan bin assignment (PLAZA 5.0)

Exocyst complex (32):
SEGI_00706, SEGI_01210, SEGI_04042, SEGI_04436, SEGI_05255, SEGI_10488, SEGI_10796, SEGI_11826, SEGI_11842, SEGI_12719, SEGI_15002, SEGI_16189, SEGI_16436, SEGI_20495, SEGI_20614, SEGI_21874, SEGI_22298, SEGI_22722, SEGI_25144, SEGI_25884, SEGI_27589, SEGI_29399, SEGI_30062, SEGI_32899, SEGI_34715,
SEGI_35642, SEGI_35902, SEGI_36383, SEGI_38468, SEGI_39176, SEGI_40754, SEGI_41593

Exocytosis regulation (5):
SEGI_02204, SEGI_18766, SEGI_34535, SEGI_33135, SEGI_15664

Secretory (7):
SEGI_03548, SEGI_27054, SEGI_27058, SEGI_36437, SEGI_37536, SEGI_40211, SEGI_41301

MapMan bin: Vesicle trafficking > exocytic trafficking
Identifier: 22.5
Parent bin: Vesicle trafficking
Child terms with annotated genes: Vesicle trafficking > exocytic trafficking > Exocyst complex (32); Vesicle trafficking > exocytic trafficking > exocytosis regulation (5); Vesicle trafficking > exocytic trafficking > secretory vesicle trafficking (7)
